Proline degradation

Organism: Medicago truncatula
Source: Plant Reactome R-MTR-1119337; GO: L-proline catabolic process (GO:0006562)

Inferred computationally, by protein orthology, from the curated rice pathway; names of forms and residue numbers follow that pathway's proteins.

Part of: Amino acid catabolism

Steps in order:

1. Proline dehydrogenase
Inputs: FAD + L-Pro
Outputs: FADH2 + 1PYR-5COOH
Takes place in: mitochondrial matrix
Catalysed by: Homologues of Proline dehydrogenase, proline dehydrogenase activity (EC 1.5.5.2)
Where:
  L-Pro = L-proline zwitterion
  1PYR-5COOH = (S)-1-pyrroline-5-carboxylate
  Homologues of Proline dehydrogenase = any of LOC25495523, LOC25495524, LOC11439289, LOC25495522
Next: step 2

2. 1-pyrroline-5-carboxylate dehydrogenase
Inputs: H2O + 1PYR-5COOH [mitochondrial matrix] + NAD+ [mitochondrial matrix]
Outputs: NADH [mitochondrial matrix] + L-Glu [mitochondrial matrix]
Catalysed by: Aldehyde dehydrogenase [mitochondrial matrix], L-glutamate gamma-semialdehyde dehydrogenase (NAD+) activity (EC 1.2.1.88)
Where:
  L-Glu = L-glutamate(1-)
  Aldehyde dehydrogenase = any of LOC11437741, Homologues of Aldehyde dehydrogenase, LOC25486986
  Homologues of Aldehyde dehydrogenase = any of LOC11443205, LOC25489543

Members (8): LOC11437741, LOC11439289, LOC11443205, LOC25486986, LOC25489543, LOC25495522, LOC25495523, LOC25495524